Chorismate biosynthesis in Lentilactobacillus hilgardii DSM 20176 = ATCC 8290

Class: Metabolic intermediate biosynthesis. Proteins placed by automatic annotation (unreviewed entries).

Sub-pathway: chorismate from D-erythrose 4-phosphate and phosphoenolpyruvate
Step 2 of 7: 3-dehydroquinate synthase (EC 4.2.3.4). Genes: aroB (HMPREF0519_1030, C0XIG9)
  7-phospho-2-dehydro-3-deoxy-D-arabino-heptonate = 3-dehydroquinate + phosphate [RHEA:21968]
Step 3 of 7: 3-dehydroquinate dehydratase (EC 4.2.1.10). Genes: aroD (HMPREF0519_1238, C0XJ27), aroD (HMPREF0519_1703, C0XKE2)
  3-dehydroquinate = 3-dehydroshikimate + H2O [RHEA:21096]
Step 4 of 7: shikimate dehydrogenase (NADP(+)) (EC 1.1.1.25). Genes: aroE (HMPREF0519_1247, C0XJ36)
  shikimate + NADP(+) = 3-dehydroshikimate + NADPH + H(+) [RHEA:17737]
Step 5 of 7: shikimate kinase (EC 2.7.1.71). Genes: aroK (HMPREF0519_1246, C0XJ35)
  shikimate + ATP = 3-phosphoshikimate + ADP + H(+) [RHEA:13121]
Step 6 of 7: 3-phosphoshikimate 1-carboxyvinyltransferase (EC 2.5.1.19). Genes: aroA (HMPREF0519_1244, C0XJ33)
  3-phosphoshikimate + phosphoenolpyruvate = 5-O-(1-carboxyvinyl)-3-phosphoshikimate + phosphate [RHEA:21256]
Step 7 of 7: chorismate synthase (EC 4.2.3.5). Genes: aroC (HMPREF0519_1243, C0XJ32)
  5-O-(1-carboxyvinyl)-3-phosphoshikimate = chorismate + phosphate [RHEA:21020]
